A KEGG organism pathway
Organism: Artemia franciscana (Eukaryotes > Animals > other Arthropods > Crustaceans)
Projected from a reference pathway through KEGG orthologs, so not all of it need apply to this organism.
Only part of this genome's gene assignments is listed here.

[Genes]
- Cdk7 (136037785): cyclin-dependent kinase 7-like [K02202; EC 2.7.11.22, 2.7.11.23]
- DNApol-epsilon255 (136032005): LOW QUALITY PROTEIN: DNA polymerase epsilon catalytic subunit A-like [K02324; EC 2.7.7.7]
- DNApol-epsilon58 (136029154): DNA polymerase epsilon subunit 2-like isoform X1 [K02325; EC 2.7.7.7]
- Chrac-14 (136037086): DNA polymerase epsilon subunit 3-like [K02326; EC 2.7.7.7]
- PolD1 (136032112): DNA polymerase delta catalytic subunit-like [K02327; EC 2.7.7.7]
- PolD2 (136040193): DNA polymerase delta subunit 2 [K02328]
- 136038370: DNA-directed RNA polymerase II subunit RPB1-like [K03006; EC 2.7.7.6]
- RpII215 (136038575): DNA-directed RNA polymerase II subunit RPB1-like [K03006; EC 2.7.7.6]
- Rpb11 (136026006): DNA-directed RNA polymerase II subunit RPB11 [K03008]
- RpII140 (136039136): DNA-directed RNA polymerase II subunit RPB2 [K03010; EC 2.7.7.6]
- Polr2D (136028786): DNA-directed RNA polymerase II subunit RPB4 [K03012]
- RpII18 (136028155): DNA-directed RNA polymerases I, II, and III subunit RPABC2 [K03014]
- Rpb7 (136026285): DNA-directed RNA polymerase II subunit RPB7 [K03015]
- Rpb8 (136035610): DNA-directed RNA polymerases I, II, and III subunit RPABC3 [K03016]
- Tfb1 (136036086): transcription initiation factor TFIIH subunit 1 [K03141]
- Ssl1 (136027167): transcription initiation factor TFIIH subunit 2 [K03142]
- Tfb4 (136039294): transcription initiation factor TFIIH subunit 3 [K03143]
- mrn (136034858): transcription initiation factor TFIIH subunit 4 [K03144]
- 136043928: DNA polymerase delta subunit 3 [K03504]
- 136025425: DNA polymerase delta subunit 4 [K03505]
- 136034516: DNA polymerase epsilon subunit 4-like [K03506; EC 2.7.7.7]
- Roc1a (136038535): RING-box protein 1A-like [K03868; EC 2.3.2.32]
- 136038991: RING-box protein 1A-like [K03868; EC 2.3.2.32]
- 136038992: RING-box protein 1A-like [K03868; EC 2.3.2.32]
- 136038993: RING-box protein 1A-like [K03868; EC 2.3.2.32]
- PCNA (136031937): proliferating cell nuclear antigen [K04802]
- CycH (136029353): cyclin-H-like isoform X1 [K06634]
- RpA-70 (136038134): replication factor A1 [K07466]
- 136039613: DNA damage-binding protein 2 [K10140]
- 136035261: DNA excision repair protein ERCC-8 [K10570]
- Cul4 (136037015): cullin 4 [K10609]
- pic (136034517): DNA damage-binding protein 1 [K10610]
- 136042547: replication protein A 32 kDa subunit-like [K10739]
- 136032105: replication factor A3 [K10740]
- DNAlig1 (136027881): DNA ligase 1-like isoform X1 [K10747; EC 6.5.1.1, 6.5.1.6, 6.5.1.7]
- Gnf1 (136040951): replication factor C subunit 1 [K10754]
- 136037322: replication factor C subunit 4-like [K10755]
- 136030931: replication factor C subunit 5-like [K10756]
- Xpc (136025020): xeroderma pigmentosum group C-complementing protein [K10838]
- Rad23 (136032948): UV excision repair protein RAD23 [K10839]
- 136040135: DNA excision repair protein ERCC-6 [K10841]
- Mat1 (136027365): CDK-activating kinase assembly factor MAT1 [K10842]
- hay (136035976): general transcription and DNA repair factor IIH helicase\/translocase subunit XPB-like isoform X1 [K10843; EC 5.6.2.4]
- 136039879: general transcription and DNA repair factor IIH helicase\/translocase subunit XPB-like [K10843; EC 5.6.2.4]
- Xpd (136029450): general transcription and DNA repair factor IIH helicase subunit XPD-like [K10844; EC 5.6.2.3]
- Xpac (136040169): DNA-repair protein complementing XP-A cells [K10847]
- mei-9 (136033301): DNA excision repair protein ERCC-4 [K10848; EC 3.1.-.-]
- Ercc1 (136038571): DNA excision repair protein ERCC-1 [K10849]
- 136035166: DNA-directed RNA polymerase II subunit GRINL1A [K21987]

This pathway is Nucleotide excision repair - Artemia franciscana.
KEGG pathway afra03420
Class: Genetic Information Processing > Replication and repair
